DNA damage response > DNA repair polymerase activities > DNA polymerase zeta heterodimer
Sequoiadendron giganteum, MapMan bin assignment (PLAZA 5.0)

Identifier: 14.2.6
Parent bin: DNA damage response > DNA repair polymerase activities
Child terms with annotated genes: DNA damage response > DNA repair polymerase activities > DNA polymerase zeta heterodimer > catalytic subunit REV3 (1); DNA damage response > DNA repair polymerase activities > DNA polymerase zeta heterodimer > processivity subunit REV7 (1)

DNA damage response > DNA repair polymerase activities > DNA polymerase zeta heterodimer > catalytic subunit REV3 (1):
SEGI_27212

DNA damage response > DNA repair polymerase activities > DNA polymerase zeta heterodimer > processivity subunit REV7 (1):
SEGI_37897
